AGORA2 Lactobacillus apis LMG 26964: Glycolysis/gluconeogenesis
Organism: Lactobacillus apis LMG 26964
21 reactions and 24 genes.
Reactions are grouped by the subsystem they have in other AGORA2 strains.

1. 6-phospho-beta-glucosidase (6PHBG), EC 3.2.1.86
   Water + Salicin 6-phosphate -> 2-(Hydroxymethyl)phenol + D-Glucose 6-phosphate  (cytoplasm)
   Genes: CRG87_RS07120 or CRG87_RS01465 or CRG87_RS04760 or CRG87_RS07115 or CRG87_RS03835 or CRG87_RS00240 or CRG87_RS01405 or CRG87_RS02950

2. alpha-D-Glucose 6-phosphate ketol-isomerase (G6PI), EC 5.3.1.9
   D-Glucose 6-phosphate <-> beta-D-glucose 6-phosphate  (cytoplasm)
   Genes: CRG87_RS01360

3. beta-D-Glucose 6-phosphate ketol-isomerase (G6PI3), EC 5.3.1.9
   beta-D-glucose 6-phosphate <-> D-Fructose 6-phosphate  (cytoplasm)
   Genes: CRG87_RS01360

4. Phosphofructokinase (PFK), EC 2.7.1.11
   ATP + D-Fructose 6-phosphate -> ADP + D-Fructose 1,6-bisphosphate + proton  (cytoplasm)
   Genes: CRG87_RS01965

5. Fructose-Bisphosphate Aldolase (FBA), EC 4.1.2.13
   D-Fructose 1,6-bisphosphate <-> Dihydroxyacetone phosphate + Glyceraldehyde 3-phosphate  (cytoplasm)
   Genes: CRG87_RS03705

6. Triose-Phosphate Isomerase (TPI), EC 5.3.1.1
   Dihydroxyacetone phosphate <-> Glyceraldehyde 3-phosphate  (cytoplasm)
   Genes: CRG87_RS01030

7. Glyceraldehyde-3-Phosphate Dehydrogenase (GAPD), EC 1.2.1.12, 1.2.1.59
   Glyceraldehyde 3-phosphate + Nicotinamide adenine dinucleotide + hydrogenphosphate <-> 3-Phospho-D-glyceroyl phosphate + proton + Nicotinamide adenine dinucleotide - reduced  (cytoplasm)
   Genes: CRG87_RS01020 or CRG87_RS06420

8. Phosphoglycerate Kinase (PGK), EC 2.7.2.3
   3-Phospho-D-glycerate + ATP <-> 3-Phospho-D-glyceroyl phosphate + ADP  (cytoplasm)
   Genes: CRG87_RS01025

9. Glucose-6-Phosphate Isomerase (PGI), EC 5.3.1.9
   D-Glucose 6-phosphate <-> D-Fructose 6-phosphate  (cytoplasm)
   Genes: CRG87_RS01360

10. phosphoglucomutase (PGMT2), EC 5.4.2.2
   beta D-Glucose 1-phosphate <-> beta-D-glucose 6-phosphate  (cytoplasm)
   Genes: CRG87_RS01375

11. Phosphoglucomutase (PGMT), EC 5.4.2.2, 5.4.2.5, 5.4.2.8
   D-Glucose 1-phosphate <-> D-Glucose 6-phosphate  (cytoplasm)
   Genes: CRG87_RS00935

12. Salicin 6 phosphate glucohydrolase (6PHBG2), EC 3.2.1.86
   Water + Salicin 6-phosphate -> 2-(Hydroxymethyl)phenol + beta-D-glucose 6-phosphate  (cytoplasm)
   Genes: CRG87_RS03835 or CRG87_RS07115 or CRG87_RS01465 or CRG87_RS04760 or CRG87_RS07120 or CRG87_RS00240 or CRG87_RS02950 or CRG87_RS01405

13. Arbutin 6-phosphate glucohydrolase (AB6PGH), EC 3.2.1.86
   Arbutin 6-phosphate + Water -> D-Glucose 6-phosphate + Hydroquinone  (cytoplasm)
   Genes: CRG87_RS01405 or CRG87_RS02950 or CRG87_RS00240 or CRG87_RS07120 or CRG87_RS03835 or CRG87_RS01465 or CRG87_RS07115 or CRG87_RS04760

14. Arbutin 6-phosphate glucohydrolase (AB6PGH2), EC 3.2.1.86
   Arbutin 6-phosphate + Water -> beta-D-glucose 6-phosphate + Hydroquinone  (cytoplasm)
   Genes: CRG87_RS00240 or CRG87_RS07115 or CRG87_RS03835 or CRG87_RS01465 or CRG87_RS04760 or CRG87_RS07120 or CRG87_RS02950 or CRG87_RS01405

15. 6-phospho-beta-glucosidase (BGLA1), EC 3.2.1.86
   6-Phospho-beta-D-glucosyl-(1,4)-D-glucose + Water -> D-Glucose 6-phosphate + D-glucose  (cytoplasm)
   Genes: CRG87_RS02950 or CRG87_RS01405 or CRG87_RS00240 or CRG87_RS07115 or CRG87_RS03835 or CRG87_RS01465 or CRG87_RS04760 or CRG87_RS07120

16. Hexokinase (D-Glucose:ATP) (HEX1), EC 2.7.1.1, 2.7.1.2
   ATP + D-glucose -> ADP + D-Glucose 6-phosphate + proton  (cytoplasm)

17. Enolase (ENO), EC 4.2.1.11
   D-Glycerate 2-phosphate <-> Water + Phosphoenolpyruvate  (cytoplasm)
   Genes: CRG87_RS02760

18. Pyruvate Kinase (PYK), EC 2.7.1.40
   ADP + proton + Phosphoenolpyruvate -> ATP + Pyruvate  (cytoplasm)
   Genes: CRG87_RS01970

19. L-Lactate Dehydrogenase (LDH_L), EC 1.1.1.27
   L-lactate + Nicotinamide adenine dinucleotide <-> proton + Nicotinamide adenine dinucleotide - reduced + Pyruvate  (cytoplasm)
   Genes: CRG87_RS02565 or CRG87_RS06235 or CRG87_RS04820

20. Phosphofructokinase (PFK_2), EC 2.7.1.11
   ATP + D-Tagatose 6-phosphate -> ADP + proton + D-Tagatose 1,6-biphosphate  (cytoplasm)
   Genes: CRG87_RS01965

21. Phosphoglycerate Mutase (PGM), EC 5.4.2.1, 5.4.2.11, 5.4.2.12
   D-Glycerate 2-phosphate <-> 3-Phospho-D-glycerate  (cytoplasm)
   Genes: CRG87_RS03920 or CRG87_RS05150

Genes: CRG87_RS07120, CRG87_RS01465, CRG87_RS04760, CRG87_RS07115, CRG87_RS03835, CRG87_RS00240, CRG87_RS01405, CRG87_RS02950, CRG87_RS02760, CRG87_RS03705, CRG87_RS01360, CRG87_RS01020, CRG87_RS06420, CRG87_RS02565, CRG87_RS06235, CRG87_RS04820, CRG87_RS01965, CRG87_RS01025, CRG87_RS03920, CRG87_RS05150, CRG87_RS00935, CRG87_RS01375, CRG87_RS01970, CRG87_RS01030